Organism: Galdieria sulphuraria
Source: MapMan bin assignment (Mercator4 X4, Ensembl Plants 39)

Uridylate kinase (2):
Gasu_21920, Gasu_34660

MapMan bin: Nucleotide metabolism > pyrimidines > phosphotransfers
Identifier: 6.2.3
Parent bin: Nucleotide metabolism > pyrimidines
Child terms with annotated genes: Nucleotide metabolism > pyrimidines > phosphotransfers > uridylate kinase (2)
